Organism: Ceratobasidium theobromae. Proteins placed by automatic annotation (unreviewed entries).

Other members. Genes: CTheo_8198 (A0A5N5QAD6), CTheo_445 (A0A5N5QX72)

Pathway: fatty acid beta-oxidation (lipid metabolism) in Ceratobasidium theobromae.
